# Glyoxylate and dicarboxylate metabolism - Termitidicoccus mucosus
KEGG pathway tmv00630
Organism: Termitidicoccus mucosus (Prokaryotes > Bacteria > Verrucomicrobiota > Termitidicoccus)
Projected from a reference pathway through KEGG orthologs, so not all of it need apply to this organism.
Class: Metabolism > Carbohydrate metabolism

## Propanoyl-CoA metabolism, propanoyl-CoA => succinyl-CoA (module M00741, partly present)
Step 1: Propanoyl-CoA => (S)-Methylmalonyl-CoA. Reaction R01859. No gene is listed for this step.
Step 2: (S)-Methylmalonyl-CoA => (R)-Methylmalonyl-CoA. (R)-Methylmalonyl-CoA <=> (S)-Methylmalonyl-CoA (R02765, EC 5.1.99.1). Catalysed by methylmalonyl-CoA/ethylmalonyl-CoA epimerase: mce (OH491_11330).
Step 3: (R)-Methylmalonyl-CoA <=> Succinyl-CoA (R00833, EC 5.4.99.2). Catalysed by methylmalonyl-CoA mutase: OH491_11335, scpA (OH491_11340).

## Further reactions
- (2S)-Ethylmalonyl-CoA <=> (2R)-Ethylmalonyl-CoA (R09979, EC 5.1.99.1). Catalysed by methylmalonyl-CoA/ethylmalonyl-CoA epimerase: mce.
- 2-Phosphoglycolate => Glycolate. 2-Phosphoglycolate + H2O <=> Glycolate + Orthophosphate (R01334, EC 3.1.3.18). Catalysed by phosphoglycolate phosphatase: OH491_09575.
- Glycolate + Oxygen <=> Glyoxylate + Hydrogen peroxide (R00475, EC 1.1.3.15). Catalysed by glycolate dehydrogenase FAD-linked subunit: OH491_08695, OH491_11260; glycolate dehydrogenase iron-sulfur subunit: OH491_11265.
- Glyoxylate + L-Glutamate => 2-Oxoglutarate + Glycine. Glycine + 2-Oxoglutarate <=> Glyoxylate + L-Glutamate (R00372, EC 2.6.1.-). Catalysed by 2-aminoadipate transaminase: OH491_00480.
- Glyoxylate => Glycine. L-Alanine + Glyoxylate <=> Pyruvate + Glycine (R00369, EC 2.6.1.-). Catalysed by 2-aminoadipate transaminase: OH491_00480.
- Glycine => L-Serine. 5,10-Methylenetetrahydrofolate + Glycine + H2O <=> Tetrahydrofolate + L-Serine (R00945, EC 2.1.2.1). Catalysed by glycine hydroxymethyltransferase: OH491_05545.
- Hydroxypyruvate => D-Glycerate. D-Glycerate + NAD+ <=> Hydroxypyruvate + NADH + H+ (R01388, EC 1.1.1.29). Catalysed by glycerate dehydrogenase: OH491_24135.
- Glycine => Ammonia. Glycine + Tetrahydrofolate + NAD+ <=> 5,10-Methylenetetrahydrofolate + Ammonia + CO2 + NADH + H+ (R01221, EC 1.4.1.27). Catalysed by glycine cleavage system P protein (glycine dehydrogenase): gcvP (OH491_06975); dihydrolipoyl dehydrogenase: lpdA (OH491_09585), lpdA (OH491_10740); glycine cleavage system T protein (aminomethyltransferase): gcvT (OH491_23445); glycine cleavage system H protein: gcvH (OH491_23450).
- Acetyl-CoA + Oxaloacetate <=> Citrate. Citrate + CoA <=> Acetyl-CoA + H2O + Oxaloacetate (R00351, EC 2.3.3.1). Catalysed by citrate synthase: OH491_25790.
- (S)-Malate <=> Oxaloacetate. (S)-Malate + NAD+ <=> Oxaloacetate + NADH + H+ (R00342, EC 1.1.1.37). Catalysed by malate dehydrogenase: OH491_08670.
- Glycolate => Glyoxylate. Glycolate + Acceptor <=> Glyoxylate + Reduced acceptor (R00476, EC 1.1.99.14). Catalysed by glycolate dehydrogenase FAD-linked subunit: OH491_08695, OH491_11260; glycolate dehydrogenase iron-sulfur subunit: OH491_11265.
- Glycolate <=> Glyoxylate. Glycolate + NAD+ <=> Glyoxylate + NADH + H+ (R00717, EC 1.1.1.29). Catalysed by glycerate dehydrogenase: OH491_24135.
- L-Glutamate => L-Glutamine. ATP + L-Glutamate + Ammonia <=> ADP + Orthophosphate + L-Glutamine (R00253, EC 6.3.1.2). Catalysed by glutamine synthetase: glnT (OH491_12560), OH491_16180.
- L-Glutamine + 2-Oxoglutarate => L-Glutamate. 2 L-Glutamate + 2 Oxidized ferredoxin <=> L-Glutamine + 2-Oxoglutarate + 2 Reduced ferredoxin + 2 H+ (R00021, EC 1.4.7.1). Catalysed by glutamate synthase (ferredoxin): gltB (OH491_14035), gltB (OH491_14700).
- D-Glycerate => 2-Phospho-D-glycerate. D-Glycerate + ATP <=> 2-Phospho-D-glycerate + ADP (R08572, EC 2.7.1.165). Catalysed by glycerate 2-kinase: OH491_14520.
- Acetate => Acetyl-CoA. ATP + Acetate + CoA <=> AMP + Diphosphate + Acetyl-CoA (R00235, EC 6.2.1.1). Catalysed by acetyl-CoA synthetase: acs (OH491_06180).
- 4-Hydroxy-2-oxoglutarate <=> Pyruvate + Glyoxylate (R00470, EC 4.1.3.42). Catalysed by 2-dehydro-3-deoxyphosphogluconate aldolase / (4S)-4-hydroxy-2-oxoglutarate aldolase: eda (OH491_03385), OH491_08520.
- N-Formylderivatives => Formate. 10-Formyltetrahydrofolate + H2O <=> Formate + Tetrahydrofolate (R00944, EC 3.5.1.10). Catalysed by formyltetrahydrofolate deformylase: purU (OH491_11560).

## Modules complete in this genome
- Glycine cleavage system (M00621)
